N-acetylneuraminate metabolism in Chloroceryle aenea

Class: Amino-sugar metabolism. Proteins placed by automatic annotation (unreviewed entries).

Member: N-acylneuraminate cytidylyltransferase (EC 2.7.7.43). Genes: Cmas (CHLAEN_R08733, A0A7K9TWR9)
  an N-acylneuraminate + CTP = a CMP-N-acyl-beta-neuraminate + diphosphate [RHEA:11344]
